Tyrosine metabolism in Congregibacter litoralis KT71
Subsystem of EMBL GEMs Congregibacter litoralis KT71, a genome-scale metabolic model of Congregibacter litoralis KT71. It holds 5 reactions and 4 genes.
The model file names no subsystems; reactions are grouped by the subsystem or pathway that their identifiers have in BiGG, VMH, KEGG or MetaCyc, so a group may be only a fragment of its pathway.

1. 4 Hydroxyphenylpyruvateoxygen oxidoreductase (34HPPOR), EC 1.13.11.27
   3-(4-Hydroxyphenyl)pyruvate + O2 -> CO2 + Homogentisate  (cytosol)
   Genes: WP_008295070.1

2. Homogentisateoxygen 1 2 oxidoreductase  decyclizing (HGNTOR), EC 1.13.11.5
   O2 + Homogentisate -> H+ + 4 Maleylacetoacetate  (cytosol)

3. Maleylacetoacetate isomerase (MACACI), EC 5.2.1.2
   4 Maleylacetoacetate -> 4 Fumarylacetoacetate  (cytosol)
   Genes: WP_008292457.1 or WP_008292562.1

4. Fumarylacetoacetase (FUMAC), EC 3.7.1.2
   H2O + 4 Fumarylacetoacetate -> Acetoacetate + Fumarate + H+  (cytosol)

5. 2-hydroxyhepta-2,4-diene-1,7-dioate isomerase (HHDDI)
   2-Hydroxyhepta-2-4-dienedioate <-> 2-Oxohept-3-ene-1,7-dioate  (cytosol)
   Genes: WP_008295410.1